MapMan bin: Protein biosynthesis > translation elongation > eEF5 poly-P/G elongation factor activity > regulatory eEF5 hypusination
Species: Aegilops tauschii
Database: MapMan bin assignment (PLAZA 5.0)
Identifier: 17.5.3.2
Parent bin: Protein biosynthesis > translation elongation > eEF5 poly-P/G elongation factor activity
Child terms with annotated genes: Protein biosynthesis > translation elongation > eEF5 poly-P/G elongation factor activity > regulatory eEF5 hypusination > deoxyhypusine synthase (2); Protein biosynthesis > translation elongation > eEF5 poly-P/G elongation factor activity > regulatory eEF5 hypusination > deoxyhypusine hydroxylase (2)

Protein biosynthesis > translation elongation > eEF5 poly-P/G elongation factor activity > regulatory eEF5 hypusination > deoxyhypusine synthase (2):
AET5Gv20887000, AET3Gv20082900

Protein biosynthesis > translation elongation > eEF5 poly-P/G elongation factor activity > regulatory eEF5 hypusination > deoxyhypusine hydroxylase (2):
AET6Gv20924200 AET6Gv20967700
